Phospholipid metabolism in Pollutimonas subterranea

Class: Lipid metabolism. Proteins placed by automatic annotation (unreviewed entries).

Member: acyl phosphate:glycerol-3-phosphate acyltransferase (EC 2.3.1.275). Genes: plsY (CR159_05040, A0A2N4U7G5)
  an acyl phosphate + sn-glycerol 3-phosphate = a 1-acyl-sn-glycero-3-phosphate + phosphate [RHEA:34075]
Member: phosphate acyltransferase (EC 2.3.1.274). Genes: plsX (CR159_01450, A0A2N4U9P5)
  a fatty acyl-[ACP] + phosphate = an acyl phosphate + holo-[ACP] [RHEA:42292]
